Organism: Saccharomyces cerevisiae S288C

Components:
LPD1 (Dihydrolipoyl dehydrogenase, mitochondrial, UniProt P09624)
LAT1 (Dihydrolipoyllysine-residue acetyltransferase component of pyruvate dehydrogenase complex, mitochondrial, UniProt P12695)
PDA1 (Pyruvate dehydrogenase E1 component subunit alpha, mitochondrial, UniProt P16387)
PDX1 (Pyruvate dehydrogenase complex protein X component, mitochondrial, UniProt P16451)
KGD1 (2-oxoglutarate dehydrogenase, mitochondrial, UniProt P20967)
PDB1 (Pyruvate dehydrogenase E1 component subunit beta, mitochondrial, UniProt P32473)
CYM1 (Presequence protease, mitochondrial, UniProt P32898)
NTE1 (Lysophospholipase NTE1, UniProt Q04958)

Evidence: machine learning method evidence used in automatic assertion (ECO:0008004)

Complex: Predicted complex CYM1-KGD1-LAT1-LPD1 and others
Complex Portal accession: CPX-27568